Organism: Thermanaerovibrio velox DSM 12556. Proteins placed by automatic annotation (unreviewed entries).

Sub-pathway: UDP from UMP (UMPK route)
Step 1 of 1: UMP kinase (EC 2.7.4.22). Genes: pyrH (TheveDRAFT_1049, H0US88)
  UMP + ATP = UDP + ADP [RHEA:24400]

Sub-pathway: CTP from UDP
Step 2 of 2: CTP synthase (glutamine hydrolyzing) (EC 6.3.4.2). Genes: pyrG (TheveDRAFT_0514, H0UQ46)
  UTP + L-glutamine + ATP + H2O = CTP + L-glutamate + ADP + phosphate + 2 H(+) [RHEA:26426]
  UTP + NH4(+) + ATP = CTP + ADP + phosphate + 2 H(+) [RHEA:16597]
  L-glutamine + H2O = L-glutamate + NH4(+) [RHEA:15889]

Pathway: CTP biosynthesis via de novo pathway (pyrimidine metabolism) in Thermanaerovibrio velox DSM 12556.
